Arginine biosynthesis - Bacillus nitratireducens
KEGG pathway bnt00220
Organism: Bacillus nitratireducens (Prokaryotes > Bacteria > Bacilli > Bacillus)
The steps and any description are KEGG's general ones. This genome's genes are matched to them by orthology.
Class: Metabolism > Amino acid metabolism

## Ornithine biosynthesis, glutamate => ornithine (module M00028, complete in this genome)
1) L-Glutamate => N-Acetyl-L-glutamate. Acetyl-CoA + L-Glutamate <=> CoA + N-Acetyl-L-glutamate (R00259, EC 2.3.1.1). Catalysed by amino-acid N-acetyltransferase: GSN03_04625; glutamate N-acetyltransferase / amino-acid N-acetyltransferase: argJ (GSN03_19615).
2) N-Acetyl-L-glutamate => N-Acetyl-L-glutamate 5-phosphate. ATP + N-Acetyl-L-glutamate <=> ADP + N-Acetyl-L-glutamate 5-phosphate (R02649, EC 2.7.2.8). Catalysed by acetylglutamate kinase: argB (GSN03_19610).
3) N-Acetyl-L-glutamate 5-phosphate => N-Acetyl-L-glutamate 5-semialdehyde. N-Acetyl-L-glutamate 5-semialdehyde + Orthophosphate + NADP+ <=> N-Acetyl-L-glutamate 5-phosphate + NADPH + H+ (R03443, EC 1.2.1.38). Catalysed by N-acetyl-gamma-glutamyl-phosphate reductase: argC (GSN03_19620).
4) N-Acetyl-L-glutamate 5-semialdehyde => N-Acetylornithine. N-Acetylornithine + 2-Oxoglutarate <=> N-Acetyl-L-glutamate 5-semialdehyde + L-Glutamate (R02283, EC 2.6.1.11). Catalysed by acetylornithine/N-succinyldiaminopimelate aminotransferase: GSN03_14565, GSN03_19605.
5) N-Acetylornithine => L-Ornithine. N-Acetylornithine + H2O <=> Acetate + L-Ornithine (R00669, EC 3.5.1.16). Catalysed by acetylornithine deacetylase: GSN03_11020. Alternatively: N-Acetylornithine + L-Glutamate <=> L-Ornithine + N-Acetyl-L-glutamate (R02282, EC 2.3.1.35). Catalysed by glutamate N-acetyltransferase / amino-acid N-acetyltransferase: argJ.

## Arginine biosynthesis, ornithine => arginine (module M00844, complete in this genome)
1) Carbamoyl phosphate + L-Ornithine => L-Citrulline. Carbamoyl phosphate + L-Ornithine <=> Orthophosphate + L-Citrulline (R01398, EC 2.1.3.3). Catalysed by ornithine carbamoyltransferase: argF (GSN03_02015), argF (GSN03_19600).
2) L-Citrulline + L-Aspartate => N-(L-Arginino)succinate. ATP + L-Citrulline + L-Aspartate <=> AMP + Diphosphate + N-(L-Arginino)succinate (R01954, EC 6.3.4.5). Catalysed by argininosuccinate synthase: argG (GSN03_22010).
3) N-(L-Arginino)succinate => L-Arginine + Fumarate. N-(L-Arginino)succinate <=> Fumarate + L-Arginine (R01086, EC 4.3.2.1). Catalysed by argininosuccinate lyase: argH (GSN03_16780), argH (GSN03_22005).

## Ornithine-ammonia cycle (module M00978, partly present)
1) Ammonia => L-Glutamine. ATP + L-Glutamate + Ammonia <=> ADP + Orthophosphate + L-Glutamine (R00253, EC 6.3.1.2). Catalysed by glutamine synthetase: glnA (GSN03_17415).
2) L-Glutamine => Carbamoyl phosphate. 2 ATP + L-Glutamine + HCO3- + H2O <=> 2 ADP + Orthophosphate + L-Glutamate + Carbamoyl phosphate (R00575, EC 6.3.5.5). Catalysed by carbamoyl-phosphate synthase large subunit: carB (GSN03_18365); carbamoyl-phosphate synthase small subunit: carA (GSN03_18370).
3) Carbamoyl phosphate => L-Citrulline. Reaction R01398 (argF), as in step 1 of module M00844.
4) L-Citrulline => N-(L-Arginino)succinate. Reaction R01954 (argG), as in step 2 of module M00844.
5) N-(L-Arginino)succinate => L-Arginine. Reaction R01086 (argH), as in step 3 of module M00844.
6) L-Arginine => CO2 + Ammonia. Reaction R13308. No gene is listed for this step.

## Further reactions
- N-Acetyl-L-citrulline => L-Citrulline. N-Acetyl-L-citrulline + H2O <=> Acetate + L-Citrulline (R09107, EC 3.5.1.16). Catalysed by acetylornithine deacetylase: GSN03_11020.
- L-Arginine => L-Ornithine + Urea. L-Arginine + H2O <=> L-Ornithine + Urea (R00551, EC 3.5.3.1). Catalysed by arginase: rocF (GSN03_00885).
- L-Glutamate <=> Ammonia. L-Glutamate + NAD+ + H2O <=> 2-Oxoglutarate + Ammonia + NADH + H+ (R00243, EC 1.4.1.2). Catalysed by glutamate dehydrogenase: GSN03_06860, gudB (GSN03_07550).
- Ammonia <=> Carbamoyl phosphate. ATP + Ammonia + HCO3- <=> ADP + Carbamoyl phosphate + H2O (R00150, EC 2.7.2.2). Catalysed by carbamate kinase: arcC (GSN03_02025).
- L-Arginine <=> L-Citrulline. L-Arginine + H2O <=> L-Citrulline + Ammonia (R00552, EC 3.5.3.6). Catalysed by arginine deiminase: arcA (GSN03_02010).
- L-Arginine <=> L-Citrulline. 2 L-Arginine + 3 Reduced flavodoxin + 4 Oxygen <=> 2 L-Citrulline + 2 Nitric oxide + 3 Oxidized flavodoxin + 4 H2O (R11711, EC 1.14.14.47). Catalysed by nitric-oxide synthase, bacterial: GSN03_26080.
- L-Glutamine => Ammonia. L-Glutamine + H2O <=> L-Glutamate + Ammonia (R00256, EC 3.5.1.2, 6.3.5.5). Catalysed by glutaminase: glsA (GSN03_02635); carbamoyl-phosphate synthase large subunit: carB; carbamoyl-phosphate synthase small subunit: carA; phosphoribosylformylglycinamidine synthase subunit PurQ / glutaminase: purQ (GSN03_01625).
- 2-Oxoglutarate => L-Glutamate. L-Aspartate + 2-Oxoglutarate <=> Oxaloacetate + L-Glutamate (R00355, EC 2.6.1.1). Catalysed by aspartate aminotransferase: aspB (GSN03_07825).

## Compounds on the reference map, across all species
CO2; Ammonia; L-Glutamate; 2-Oxoglutarate; L-Aspartate; L-Arginine; L-Glutamine; L-Ornithine; Urea; Fumarate; Carbamoyl phosphate; L-Citrulline; N-Acetylornithine; N-Acetyl-L-glutamate; Urea-1-carboxylate; N-Acetyl-L-glutamate 5-semialdehyde; N-(L-Arginino)succinate; N-Acetyl-L-glutamate 5-phosphate; N-Acetyl-L-citrulline; LysW-L-glutamate; LysW-L-glutamyl 5-phosphate; LysW-L-glutamate 5-semialdehyde; LysW-L-ornithine

## Modules complete in this genome
- Ornithine biosynthesis, glutamate => ornithine (M00028)
- Arginine biosynthesis, ornithine => arginine (M00844)

## Related pathways
- Citrate cycle (TCA cycle); Pyrimidine metabolism; Alanine, aspartate and glutamate metabolism; Arginine and proline metabolism; D-Amino acid metabolism; Nitrogen metabolism
